Cysteine Metabolism in Desulfohalobium retbaense DSM 5692
Subsystem of EMBL GEMs Desulfohalobium retbaense DSM 5692, a genome-scale metabolic model of Desulfohalobium retbaense DSM 5692. It holds 7 reactions and 12 genes.
The model file names no subsystems; reactions are grouped by the subsystem or pathway that their identifiers have in BiGG, VMH, KEGG or MetaCyc, so a group may be only a fragment of its pathway.

1. Sulfate adenyltransferase, EC 2.7.7.4
   ATP + GTP + H2O + Sulfate -> Adenosine 5'-phosphosulfate + GDP + Phosphate + Diphosphate  (cytosol)
   Genes: WP_015752493.1

2. Adenylyl-sulfate kinase, EC 2.7.1.25
   Adenosine 5'-phosphosulfate + ATP -> ADP + H+ + 3'-Phosphoadenylyl sulfate  (cytosol)
   Genes: WP_015752019.1 or WP_015752347.1

3. Phosphoadenylyl-sulfate reductase (thioredoxin), EC 1.8.4.8
   3'-Phosphoadenylyl sulfate + Reduced thioredoxin -> 2 H+ + Adenosine 3',5'-bisphosphate + Sulfite + Oxidized thioredoxin  (cytosol)
   Genes: WP_015751552.1 or WP_015752192.1 or WP_015752335.1

4. 3',5'-bisphosphate nucleotidase, EC 3.1.3.7
   H2O + Adenosine 3',5'-bisphosphate -> AMP + Phosphate  (cytosol)
   Genes: WP_015750822.1 or WP_015751833.1

5. Serine O-acetyltransferase, EC 2.3.1.30
   Acetyl-CoA + L-Serine <-> O-Acetyl-L-serine + Coenzyme A  (cytosol)
   Genes: WP_015751817.1

6. Cysteine synthase, EC 2.5.1.65
   O-Acetyl-L-serine + Hydrogen sulfide -> Acetate + L-Cysteine + H+  (cytosol)
   Genes: WP_015751279.1 or WP_015751819.1

7. O-acetyl-L-serine sulfhydrylase, EC 2.5.1.47
   O-Acetyl-L-serine + Thiosulfate -> Acetate + S-Sulfo-L-cysteine  (cytosol)
   Genes: WP_015751027.1